MapMan bin: Protein homeostasis > ubiquitin-proteasome system > ubiquitin-fold protein deconjugation
Species: Carpinus fangiana
Database: MapMan bin assignment (PLAZA 5.0)
Identifier: 19.2.3
Parent bin: Protein homeostasis > ubiquitin-proteasome system
Child terms with annotated genes: Protein homeostasis > ubiquitin-proteasome system > ubiquitin-fold protein deconjugation > ubiquitin deconjugation (38); Protein homeostasis > ubiquitin-proteasome system > ubiquitin-fold protein deconjugation > SUMO deconjugation (4); Protein homeostasis > ubiquitin-proteasome system > ubiquitin-fold protein deconjugation > RUB deconjugation (13); Protein homeostasis > ubiquitin-proteasome system > ubiquitin-fold protein deconjugation > UFM deconjugation (1)

Protein homeostasis > ubiquitin-proteasome system > ubiquitin-fold protein deconjugation > ubiquitin deconjugation (38):
- Cfa001662
- Cfa010055
- Cfa016882
- Cfa009342
- Cfa002652
- Cfa004041
- Cfa002332
- Cfa011220
- Cfa009447
- Cfa022867
- Cfa019445
- Cfa021217
- Cfa017852
- Cfa010206
- Cfa020102
- Cfa024859
- Cfa004351
- Cfa025770
- Cfa002788
- Cfa010842
- Cfa007130
- Cfa020345
- Cfa017583
- Cfa013027
- Cfa023563
- Cfa020062
- Cfa011901
- Cfa012680
- Cfa002289
- Cfa021733
- Cfa023808
- Cfa006013
- Cfa019460
- Cfa013689
- Cfa010225
- Cfa009990
- Cfa010482
- Cfa024126

Protein homeostasis > ubiquitin-proteasome system > ubiquitin-fold protein deconjugation > SUMO deconjugation (4):
Cfa015393, Cfa018891, Cfa013791, Cfa009140

Protein homeostasis > ubiquitin-proteasome system > ubiquitin-fold protein deconjugation > RUB deconjugation (13):
Cfa002332 Cfa011075 Cfa011378 Cfa012680 Cfa013264 Cfa015337 Cfa018135 Cfa022118 Cfa022867 Cfa024373 Cfa024421 Cfa025745 Cfa026731

Protein homeostasis > ubiquitin-proteasome system > ubiquitin-fold protein deconjugation > UFM deconjugation (1):
- Cfa018908
